A0A8I6ARJ6
Organism: Rattus norvegicus (translated from human by orthology)
Identifier: A0A8I6ARJ6

Regulation collected from pathway and interaction resources:
1. Binding partners, no direction known: Lsmem2 [HuRI, IntAct; PMID 25416956, 32296183]